Glutamate metabolism in Kocuria kristinae NBRC 15354
Subsystem of EMBL GEMs Kocuria kristinae NBRC 15354, a genome-scale metabolic model of Kocuria kristinae NBRC 15354. It holds 5 reactions and 7 genes.
The model file names no subsystems; reactions are grouped by the subsystem or pathway that their identifiers have in BiGG, VMH, KEGG or MetaCyc, so a group may be only a fragment of its pathway.

- ATP + L-Glutamate + Ammonium → ADP + L-Glutamine + H+ + Phosphate in the cytosol. Glutamine synthetase (EC 6.3.1.2), encoded by glnA.
- L-Glutamine + H2O → L-Glutamate + Ammonium in the cytosol. Glutaminase (EC 6.3.5.5), encoded by WP_058730980.1 or I6G21_RS04095.
- L-Glutamate + H2O + NAD+ → 2-Oxoglutarate + H+ + NADH + Ammonium in the cytosol. Glutamate dehydrogenase  NAD (EC 1.4.1.4), encoded by WP_061225888.1.
- L-Glutamate + H2O + NADP+ ⇌ 2-Oxoglutarate + H+ + NADPH + Ammonium in the cytosol. Glutamate dehydrogenase (NADP) (EC 1.4.1.4), encoded by WP_061225880.1.
- 2-Oxoglutarate + L-Glutamine + H+ + NADPH → 2 L-Glutamate + NADP+ in the cytosol. Glutamate synthase (NADPH) (EC 1.4.1.13), encoded by WP_061225459.1 and WP_061225460.1.